Organism: Cucumis sativus
Source: MapMan bin assignment (MapMan store resource 536)

Genes assigned to this bin (1):
- csav3_3g002850

MapMan bin: Cellular respiration > oxidative phosphorylation > NADH dehydrogenase complex > non-core modules > beta subcomplex > component NDUFB8/ASHI
Identifier: 2.4.1.4.2.7
Parent bin: Cellular respiration > oxidative phosphorylation > NADH dehydrogenase complex > non-core modules > beta subcomplex
